Tricarboxylic acid cycle in Roseibium marinum

Class: Carbohydrate metabolism. Proteins placed by automatic annotation (unreviewed entries).

Sub-pathway: isocitrate from oxaloacetate
Step 1 of 2: citrate synthase (unknown stereospecificity) (EC 2.3.3.16); citrate (Si)-synthase (EC 2.3.3.1). Genes: CLV41_107194 (A0A2S3UR28), CLV41_102409 (A0A2S3UZN3)
  oxaloacetate + acetyl-CoA + H2O = citrate + CoA + H(+) [RHEA:16845]
Step 2 of 2: aconitate hydratase (EC 4.2.1.3); 2-methylisocitrate dehydratase (EC 4.2.1.99). Genes: CLV41_10239 (A0A2S3UY74)
  citrate = D-threo-isocitrate [RHEA:10336]
  (2S,3R)-3-hydroxybutane-1,2,3-tricarboxylate = 2-methyl-cis-aconitate + H2O [RHEA:17941]

Sub-pathway: succinate from succinyl-CoA (ligase route)
Step 1 of 1: succinate--CoA ligase (ADP-forming) (EC 6.2.1.5); succinate--CoA ligase (GDP-forming) (EC 6.2.1.4). Genes: sucD (CLV41_101515, A0A2S3V256)
  succinate + ATP + CoA = succinyl-CoA + ADP + phosphate [RHEA:17661]
  GTP + succinate + CoA = succinyl-CoA + GDP + phosphate [RHEA:22120]
Step 1 of 1: succinate--CoA ligase (ADP-forming) (EC 6.2.1.5); succinate--CoA ligase (GDP-forming) (EC 6.2.1.4); malate--CoA ligase (EC 6.2.1.9). Genes: sucC (CLV41_101514, A0A2S3V2Q0)
  succinate + ATP + CoA = succinyl-CoA + ADP + phosphate [RHEA:17661]
  GTP + succinate + CoA = succinyl-CoA + GDP + phosphate [RHEA:22120]
  (S)-malate + ATP + CoA = (S)-malyl-CoA + ADP + phosphate [RHEA:26193]

Sub-pathway: fumarate from succinate (eukaryal route)
Step 1 of 1: succinate dehydrogenase (EC 1.3.5.1). Genes: CLV41_101491 (A0A2S3V2D2)
  a quinone + succinate = fumarate + a quinol [RHEA:40523]

Sub-pathway: (S)-malate from fumarate
Step 1 of 1: fumarate hydratase (EC 4.2.1.2). Genes: fumC (CLV41_107189, A0A2S3UR19)
  (S)-malate = fumarate + H2O [RHEA:12460]

Not placed at a step:
Other members. Genes: CLV41_12029 (A0A2S3UK41), CLV41_102410 (A0A2S3UZ79), CLV41_101490 (A0A2S3V2Z0)
